Hydrogen sulfide biosynthesis in Marinobacter persicus

Class: Sulfur metabolism. Proteins placed by automatic annotation (unreviewed entries).

Sub-pathway: sulfite from sulfate
Step 1 of 3: sulfate adenylyltransferase (EC 2.7.7.4). Genes: cysD (SAMN05216429_101256, A0A1I3PMR0), cysN (SAMN05216429_101257, A0A1I3PNK5)
  sulfate + ATP + H(+) = adenosine 5'-phosphosulfate + diphosphate [RHEA:18133]
